Organism: Suttonella indologenes. Proteins placed by automatic annotation (unreviewed entries).

Sub-pathway: 7,8-dihydroneopterin triphosphate from GTP
Step 1 of 1: GTP cyclohydrolase I (EC 3.5.4.16). Genes: folE2 (NCTC10717_00885, A0A380MV87)
  GTP + H2O = 7,8-dihydroneopterin 3'-triphosphate + formate + H(+) [RHEA:17473]

Pathway: 7,8-dihydroneopterin triphosphate biosynthesis (cofactor biosynthesis) in Suttonella indologenes.
